Receptor: NFASC
Organism: Callithrix jacchus

Ligands in cell-cell communication lists:
CNTN1: listed by ConnectomeDB2025; inferred from the human pair; PMID 27017186, 31501903
CNTNAP1: listed by ConnectomeDB2025; inferred from the human pair; PMID 11839274
NRCAM: listed by ConnectomeDB2025; inferred from the human pair; PMID 11728309